Pathway: Alanine, aspartate and glutamate metabolism - Paenibacillus kyungheensis
KEGG pathway pka00250
Organism: Paenibacillus kyungheensis (Prokaryotes > Bacteria > Bacilli > Paenibacillus)
Genes are placed on KEGG's reference pathway by orthology. The organism may not use every step.
Only part of this genome's gene assignments is listed here.
Class: Metabolism > Amino acid metabolism

[Reactions]
* L-Glutamate <=> Ammonia + 2-Oxoglutarate. L-Glutamate + NADP+ + H2O <=> 2-Oxoglutarate + Ammonia + NADPH + H+ (R00248, EC 1.4.1.13). Catalysed by glutamate synthase (NADPH) large chain: gltB (PQ456_05625); glutamate synthase (NADPH) small chain: PQ456_12755.
* L-Glutamine + 2-Oxoglutarate => L-Glutamate. 2 L-Glutamate + NADP+ <=> L-Glutamine + 2-Oxoglutarate + NADPH + H+ (R00114, EC 1.4.1.13). Catalysed by glutamate synthase (NADPH) large chain: gltB; glutamate synthase (NADPH) small chain: PQ456_12755.
* L-Glutamate => L-Glutamine. ATP + L-Glutamate + Ammonia <=> ADP + Orthophosphate + L-Glutamine (R00253, EC 6.3.1.2). Catalysed by glutamine synthetase: glnA (PQ456_06875), glnA (PQ456_13005).
* L-Glutamine => Ammonia + L-Glutamate. L-Glutamine + H2O <=> L-Glutamate + Ammonia (R00256, EC 3.5.1.2, 6.3.5.5). Catalysed by glutaminase: glsA (PQ456_20310); carbamoyl-phosphate synthase large subunit: carB (PQ456_15315); carbamoyl-phosphate synthase small subunit: carA (PQ456_15320); phosphoribosylformylglycinamidine synthase subunit PurQ / glutaminase: purQ (PQ456_03320).
* L-Glutamine => Carbamoyl phosphate. 2 ATP + L-Glutamine + HCO3- + H2O <=> 2 ADP + Orthophosphate + L-Glutamate + Carbamoyl phosphate (R00575, EC 6.3.5.5). Catalysed by carbamoyl-phosphate synthase large subunit: carB; carbamoyl-phosphate synthase small subunit: carA.
* 2-Oxoglutaramate => 2-Oxoglutarate. 2-Oxoglutaramate + H2O <=> 2-Oxoglutarate + Ammonia (R00269, EC 3.5.1.3). Catalysed by omega-amidase: PQ456_13825.
* L-Glutamine => D-Glucosamine 6-phosphate. L-Glutamine + D-Fructose 6-phosphate <=> L-Glutamate + D-Glucosamine 6-phosphate (R00768, EC 2.6.1.16). Catalysed by glutamine---fructose-6-phosphate transaminase (isomerizing): PQ456_12075, glmS (PQ456_18940).
* L-Glutamine => 5-Phosphoribosylamine. 5-Phosphoribosylamine + Diphosphate + L-Glutamate <=> L-Glutamine + 5-Phospho-alpha-D-ribose 1-diphosphate + H2O (R01072, EC 2.4.2.14). Catalysed by amidophosphoribosyltransferase: purF (PQ456_03330).
* Pyruvate => L-Alanine. L-Alanine + NAD+ + H2O <=> Pyruvate + Ammonia + NADH + H+ (R00396, EC 1.4.1.1). Catalysed by alanine dehydrogenase: ald (PQ456_17720).
* 2-Oxosuccinamate => Oxaloacetate. 2-Oxosuccinamate + H2O <=> Oxaloacetate + Ammonia (R00348, EC 3.5.1.3). Catalysed by omega-amidase: PQ456_13825.
* L-Aspartate => Oxaloacetate. L-Aspartate + H2O + Oxygen <=> Oxaloacetate + Ammonia + Hydrogen peroxide (R00357, EC 1.4.3.16). Catalysed by L-aspartate oxidase: nadB (PQ456_00240).
* L-Asparagine => L-Aspartate. L-Asparagine + H2O <=> L-Aspartate + Ammonia (R00485, EC 3.5.1.1). Catalysed by L-asparaginase: PQ456_21920, PQ456_22330.
* L-Aspartate => Fumarate. L-Aspartate <=> Fumarate + Ammonia (R00490, EC 4.3.1.1). Catalysed by aspartate ammonia-lyase: aspA (PQ456_16295).
* L-Aspartate <=> L-Asparagine. ATP + L-Aspartate + L-Glutamine + H2O <=> AMP + Diphosphate + L-Asparagine + L-Glutamate (R00578, EC 6.3.5.4). Catalysed by asparagine synthase (glutamine-hydrolysing): PQ456_04825.
* L-Aspartate => N6-(1,2-Dicarboxyethyl)-AMP. GTP + IMP + L-Aspartate <=> GDP + Orthophosphate + N6-(1,2-Dicarboxyethyl)-AMP (R01135, EC 6.3.4.4). Catalysed by adenylosuccinate synthase: PQ456_22785.
* N6-(1,2-Dicarboxyethyl)-AMP => Fumarate. N6-(1,2-Dicarboxyethyl)-AMP <=> Fumarate + AMP (R01083, EC 4.3.2.2). Catalysed by adenylosuccinate lyase: purB (PQ456_03305).
* L-Aspartate => N-Carbamoyl-L-aspartate. Carbamoyl phosphate + L-Aspartate <=> Orthophosphate + N-Carbamoyl-L-aspartate (R01397, EC 2.1.3.2). Catalysed by aspartate carbamoyltransferase catalytic subunit: PQ456_15330.
* L-Aspartate => N-(L-Arginino)succinate. ATP + L-Citrulline + L-Aspartate <=> AMP + Diphosphate + N-(L-Arginino)succinate (R01954, EC 6.3.4.5). Catalysed by argininosuccinate synthase: PQ456_19690.
* N-(L-Arginino)succinate => Fumarate. N-(L-Arginino)succinate <=> Fumarate + L-Arginine (R01086, EC 4.3.2.1). Catalysed by argininosuccinate lyase: argH (PQ456_19685).
